A KEGG organism pathway
Organism: Bacillus haikouensis (Prokaryotes > Bacteria > Bacilli > Bacillus)
Genes are placed on KEGG's reference pathway by orthology. The organism may not use every step.

Interactions and regulation (reference wiring, genes placed by orthology)
Key: -> activation, -| inhibition, => induced expression, =| repressed expression, --- binding, -+- dissociation, ..> indirect effect, -/- lost interaction, ... state change.
KJK41_09325 [cheA] -> KJK41_09275 [cheY]/KJK41_09990 [cheY]; KJK41_09320 [cheB]; KJK41_08250 [cheV] (phosphorylation)
KJK41_09320 [cheB] -> KJK41_13765 [mcp] group (KJK41_13765 [mcp], KJK41_20860 [mcp], KJK41_21880 [mcp], KJK41_02880 [mcp]) (demethylation, inhibition)
KJK41_13765 [mcp] group -> the complex of KJK41_09330 [cheW]/KJK41_14820 [cheW] + KJK41_09325 [cheA]
KJK41_09275 [cheY]/KJK41_09990 [cheY] ..> the complex of fliY + fliM + fliG
KJK41_09275 [cheY]/KJK41_09990 [cheY] -+- KJK41_09335 [cheC]
KJK41_09335 [cheC] --- KJK41_09340 [cheD]
KJK41_09340 [cheD] -> KJK41_13765 [mcp] group
the complex of fliY + fliM + fliG ..> the complex of motP/motA + motB
KJK41_14295 [cheR] -> KJK41_13765 [mcp] group (methylation, inhibition)
fliY -| KJK41_09275 [cheY]/KJK41_09990 [cheY] (dephosphorylation)
D-Ribose -> rbsB

Genes
KJK41_13765: methyl-accepting chemotaxis protein [K03406]
KJK41_20860: methyl-accepting chemotaxis protein [K03406]
KJK41_21880: methyl-accepting chemotaxis protein [K03406]
KJK41_02880: hypothetical protein [K03406]
rbsB (KJK41_11875): ribose ABC transporter substrate-binding protein RbsB [K10439]
KJK41_09325: chemotaxis protein CheA [K03407; EC 2.7.13.3]
KJK41_09330: chemotaxis protein CheW [K03408]
KJK41_14820: chemotaxis protein CheW [K03408]
KJK41_09275: response regulator [K03413]
KJK41_09990: response regulator [K03413]
KJK41_09335: chemotaxis protein CheC [K03410]
KJK41_09320: chemotaxis response regulator protein-glutamate methylesterase [K03412; EC 3.1.1.61, 3.5.1.44]
KJK41_08250: chemotaxis protein [K03415]
KJK41_09340: chemotaxis protein CheD [K03411; EC 3.5.1.44]
KJK41_14295: protein-glutamate O-methyltransferase CheR [K00575; EC 2.1.1.80]
fliG (KJK41_09210): flagellar motor switch protein FliG [K02410]
fliM (KJK41_09265): flagellar motor switch protein FliM [K02416]
fliY (KJK41_09270): flagellar motor switch phosphatase FliY [K02417]
motP (KJK41_17025): flagellar motor protein MotP [K02556]
motA (KJK41_02885): flagellar motor stator protein MotA [K02556]
motB (KJK41_17020): flagellar motor protein MotB [K02557]
motB (KJK41_02890): flagellar motor protein MotB [K02557]

The pathway described above: Bacterial chemotaxis - Bacillus haikouensis
KEGG pathway bhai02030
Class: Cellular Processes > Cell motility
